# Solute transport > carrier-mediated transport > DMT superfamily > UmamiT-type solute transporter

Organism: Arabidopsis thaliana
Source: MapMan bin assignment (Mercator4 X4, Ensembl Plants 39)

Genes assigned to this bin (45):
UMAMIT25, UMAMIT43-psi, UMAMIT7, UMAMIT21, UMAMIT37, UMAMIT40, WAT1, UMAMIT33, UMAMIT1, UMAMIT16-psi, UMAMIT26, UMAMIT35, SIAR1, UMAMIT47, UMAMIT34, UMAMIT11, UMAMIT2, UMAMIT38, UMAMIT4, UMAMIT28, UMAMIT10, UMAMIT13, UMAMIT44, UMAMIT6, UMAMIT32,
UMAMIT22, UMAMIT19, UMAMIT12, UMAMIT27, UMAMIT24, UMAMIT36, UMAMIT29, UMAMIT45, UMAMIT15, UMAMIT31, UMAMIT42, UMAMIT41, UMAMIT30, UMAMIT20, UMAMIT46, UMAMIT3, UMAMIT14, UMAMIT17, UMAMIT23, UMAMIT8

Identifier: 24.2.1.5
Parent bin: Solute transport > carrier-mediated transport > DMT superfamily
